# Cell wall organisation > pectin > rhamnogalacturonan I > modification and degradation > glycosyltransferase (MUCI70)

Organism: Physcomitrium patens
Source: MapMan bin assignment (MapMan store resource 542)

Genes assigned to this bin (2):
- pp3c23_13420v3.1
- pp3c24_2740v3.1

Identifier: 21.3.2.2.6
Parent bin: Cell wall organisation > pectin > rhamnogalacturonan I > modification and degradation
